One subsystem of EMBL GEMs Peptoanaerobacter stomatis CM2, a genome-scale metabolic model of Peptoanaerobacter stomatis CM2: 70 reactions and 6 genes.
The model file names no subsystems; reactions are grouped by the subsystem or pathway that their identifiers have in BiGG, VMH, KEGG or MetaCyc, so a group may be only a fragment of its pathway.

1. 2-acyl-glycerophospho-ethanolamine acyltransferase (n-C12:0)
   2-Acyl-sn-glycero-3-phosphoethanolamine (n-C12:0) + ATP + Dodecanoate (n-C12:0) → AMP + Phosphatidylethanolamine (didodecanoyl, n-C12:0) + Diphosphate  (cytosol)

2. 2-acyl-glycerophospho-ethanolamine acyltransferase (n-C14:1)
   2-Acyl-sn-glycero-3-phosphoethanolamine (n-C14:1) + ATP + Tetradecenoate (n-C14:1) → AMP + Phosphatidylethanolamine (ditetradec-7-enoyl, n-C14:1) + Diphosphate  (cytosol)

3. 2-acyl-glycerophospho-ethanolamine acyltransferase (n-C18:0), EC 2.3.1.40
   2-Acyl-sn-glycero-3-phosphoethanolamine (n-C18:0) + ATP + Octadecanoate (n-C18:0) → AMP + Phosphatidylethanolamine (dioctadecanoyl, n-C18:0) + Diphosphate  (cytosol)

4. 2-acyl-glycerophospho-ethanolamine acyltransferase (n-C18:1)
   2-Acyl-sn-glycero-3-phosphoethanolamine (n-C18:1) + ATP + Octadecenoate (n-C18:1) → AMP + Phosphatidylethanolamine (dioctadec-11-enoyl, n-C18:1) + Diphosphate  (cytosol)

5. 2-acyl-glycerophospho-glycerol acyltransferase (n-C14:1)
   2-Acyl-sn-glycero-3-phosphoglycerol (n-C14:1) + ATP + Tetradecenoate (n-C14:1) → AMP + Phosphatidylglycerol (ditetradec-7-enoyl, n-C14:1) + Diphosphate  (cytosol)

6. Diacylglycerol kinase (n-C12:0)
   1,2-Diacyl-sn-glycerol (didodecanoyl, n-C12:0) + ATP → ADP + H+ + 1,2-didodecanoyl-sn-glycerol 3-phosphate  (cytosol)
   Genes: WP_009527848.1

7. CDP-diacylglycerol synthetase (n-C12:0), EC 2.7.7.41
   CTP + H+ + 1,2-didodecanoyl-sn-glycerol 3-phosphate → CDP-1,2-didodecanoylglycerol + Diphosphate  (cytosol)
   Genes: WP_009528041.1

8. Phosphatidylglycerol synthase (n-C12:0), EC 2.7.8.5
   CDP-1,2-didodecanoylglycerol + Glycerol 3-phosphate → CMP + H+ + Phosphatidylglycerophosphate (didodecanoyl, n-C12:0)  (cytosol)
   Genes: WP_009527655.1

9. Phosphatidylglycerol phosphate phosphatase (n-C14:0), EC 3.1.3.27
   H2O + Phosphatidylglycerophosphate (didodecanoyl, n-C12:0) → Phosphatidylglycerol (didodecanoyl, n-C12:0) + Phosphate  (cytosol)

10. Diacylglycerol kinase (n-C18:0)
   1,2-Diacyl-sn-glycerol (dioctadecanoyl, n-C18:0) + ATP → ADP + H+ + 1,2-dioctadecanoyl-sn-glycerol 3-phosphate  (cytosol)
   Genes: WP_009527848.1

11. CDP-diacylglycerol synthetase (n-C18:0), EC 2.7.7.41
   CTP + H+ + 1,2-dioctadecanoyl-sn-glycerol 3-phosphate → CDP-1,2-dioctadecanoylglycerol + Diphosphate  (cytosol)
   Genes: WP_009528041.1

12. Phosphatidylglycerol synthase (n-C18:0), EC 2.7.8.5
   CDP-1,2-dioctadecanoylglycerol + Glycerol 3-phosphate → CMP + H+ + Phosphatidylglycerophosphate (dioctadecanoyl, n-C18:0)  (cytosol)
   Genes: WP_009527655.1

13. Phosphatidylglycerol phosphate phosphatase (n-C18:0), EC 3.1.3.27
   H2O + Phosphatidylglycerophosphate (dioctadecanoyl, n-C18:0) → Phosphatidylglycerol (dioctadecanoyl, n-C18:0) + Phosphate  (cytosol)

14. Diacylglycerol kinase (n-C18:1)
   1,2-Diacyl-sn-glycerol (dioctadec-11-enoyl, n-C18:1) + ATP → ADP + H+ + 1,2-dioctadec-11-enoyl-sn-glycerol 3-phosphate  (cytosol)
   Genes: WP_009527848.1

15. CDP-diacylglycerol synthetase (n-C18:1), EC 2.7.7.41
   CTP + H+ + 1,2-dioctadec-11-enoyl-sn-glycerol 3-phosphate → CDP-1,2-dioctadec-11-enoylglycerol + Diphosphate  (cytosol)
   Genes: WP_009528041.1

16. Phosphatidylglycerol synthase (n-C18:1), EC 2.7.8.5
   CDP-1,2-dioctadec-11-enoylglycerol + Glycerol 3-phosphate → CMP + H+ + Phosphatidylglycerophosphate (dioctadec-11-enoyl, n-C18:1)  (cytosol)
   Genes: WP_009527655.1

17. Phosphatidylglycerol phosphate phosphatase (n-C18:1), EC 3.1.3.27
   H2O + Phosphatidylglycerophosphate (dioctadec-11-enoyl, n-C18:1) → Phosphatidylglycerol (dioctadec-11-enoyl, n-C18:1) + Phosphate  (cytosol)

18. Lysophospholipase L2 (2-acylglycerophosphotidate, n-C14:0), EC 3.1.1.5
   2-tetradecanoyl-sn-glycerol 3-phosphate + H2O → Glycerol 3-phosphate + 2 H+ + Tetradecanoate (n-C14:0)  (cytosol)

19. Glycerol-3-phosphate acyltransferase (C12:0), EC 2.3.1.15
   Dodecanoyl-ACP (n-C12:0ACP) + Glycerol 3-phosphate → 1-dodecanoyl-sn-glycerol 3-phosphate + Acyl carrier protein  (cytosol)
   Genes: WP_009527662.1

20. 1-tetradecanoyl-sn-glycerol 3-phosphate O-acyltransferase (n-C12:0), EC 2.3.1.51
   1-dodecanoyl-sn-glycerol 3-phosphate + Dodecanoyl-ACP (n-C12:0ACP) → Acyl carrier protein + 1,2-didodecanoyl-sn-glycerol 3-phosphate  (cytosol)

21. Glycerol-3-phosphate acyltransferase (C14:0), EC 2.3.1.15
   Glycerol 3-phosphate + Myristoyl-ACP (n-C14:0ACP) → 1-tetradecanoyl-sn-glycerol 3-phosphate + Acyl carrier protein  (cytosol)
   Genes: WP_009527662.1

22. 1-tetradecanoyl-sn-glycerol 3-phosphate O-acyltransferase (n-C14:0), EC 2.3.1.51
   1-tetradecanoyl-sn-glycerol 3-phosphate + Myristoyl-ACP (n-C14:0ACP) → Acyl carrier protein + 1,2-ditetradecanoyl-sn-glycerol 3-phosphate  (cytosol)

23. CDP-diacylglycerol synthetase (n-C14:0), EC 2.7.7.41
   CTP + H+ + 1,2-ditetradecanoyl-sn-glycerol 3-phosphate → CDP-1,2-ditetradecanoylglycerol + Diphosphate  (cytosol)
   Genes: WP_009528041.1

24. Phosphatidylglycerol synthase (n-C14:0)
   CDP-1,2-ditetradecanoylglycerol + Glycerol 3-phosphate → CMP + H+ + Phosphatidylglycerophosphate (ditetradecanoyl, n-C14:0)  (cytosol)
   Genes: WP_009527655.1

25. Phosphatidylglycerol phosphate phosphatase (n-C14:0)
   H2O + Phosphatidylglycerophosphate (ditetradecanoyl, n-C14:0) → Phosphatidylglycerol (ditetradecanoyl, n-C14:0) + Phosphate  (cytosol)

26. Glycerol-3-phosphate acyltransferase (C16:0), EC 2.3.1.15
   Glycerol 3-phosphate + Palmitoyl-ACP (n-C16:0ACP) → 1-hexadecanoyl-sn-glycerol 3-phosphate + Acyl carrier protein  (cytosol)
   Genes: WP_009527662.1 or WP_009528253.1

27. 1-hexadecanoyl-sn-glycerol 3-phosphate O-acyltransferase (n-C16:0), EC 2.3.1.51
   1-hexadecanoyl-sn-glycerol 3-phosphate + Palmitoyl-ACP (n-C16:0ACP) → Acyl carrier protein + 1,2-dihexadecanoyl-sn-glycerol 3-phosphate  (cytosol)

28. Glycerol-3-phosphate acyltransferase (C16:1), EC 2.3.1.15
   Glycerol 3-phosphate + Cis-hexadec-9-enoyl-[acyl-carrier protein] (n-C16:1) → 1-hexadec-9-enoyl-sn-glycerol 3-phosphate + Acyl carrier protein  (cytosol)
   Genes: WP_009527662.1 or WP_009528253.1

29. 1-hexadec-7-enoyl-sn-glycerol 3-phosphate O-acyltransferase (n-C16:1), EC 2.3.1.51
   1-hexadec-9-enoyl-sn-glycerol 3-phosphate + Cis-hexadec-9-enoyl-[acyl-carrier protein] (n-C16:1) → Acyl carrier protein + 1,2-dihexadec-9-enoyl-sn-glycerol 3-phosphate  (cytosol)

30. Glycerol-3-phosphate acyltransferase (C18:0), EC 2.3.1.15
   Glycerol 3-phosphate + Octadecanoyl-ACP (n-C18:0ACP) → 1-octadecanoyl-sn-glycerol 3-phosphate + Acyl carrier protein  (cytosol)
   Genes: WP_009527662.1 or WP_009528253.1

31. 1-octadecanoyl-sn-glycerol 3-phosphate O-acyltransferase (n-C18:0), EC 2.3.1.51
   1-octadecanoyl-sn-glycerol 3-phosphate + Octadecanoyl-ACP (n-C18:0ACP) → Acyl carrier protein + 1,2-dioctadecanoyl-sn-glycerol 3-phosphate  (cytosol)

32. Glycerol-3-phosphate acyltransferase (C18:1), EC 2.3.1.15
   Glycerol 3-phosphate + Cis-octadec-11-enoyl-[acyl-carrier protein] (n-C18:1) → 1-octadec-11-enoyl-sn-glycerol 3-phosphate + Acyl carrier protein  (cytosol)
   Genes: WP_009527662.1 or WP_009528253.1

33. 1-octadec-7-enoyl-sn-glycerol 3-phosphate O-acyltransferase (n-C18:1), EC 2.3.1.51
   1-octadec-11-enoyl-sn-glycerol 3-phosphate + Cis-octadec-11-enoyl-[acyl-carrier protein] (n-C18:1) → Acyl carrier protein + 1,2-dioctadec-11-enoyl-sn-glycerol 3-phosphate  (cytosol)

34. Glycerol-3-phosphate dehydrogenase (NAD), EC 1.1.1.94
   Glycerol 3-phosphate + Nicotinamide adenine dinucleotide ⇌ Dihydroxyacetone phosphate + H+ + Nicotinamide adenine dinucleotide - reduced  (cytosol)
   Genes: WP_009528252.1

35. 2-acyl-glycerophospho-ethanolamine acyltransferase (n-C14:0)
   2-Acyl-sn-glycero-3-phosphoethanolamine (n-C14:0) + ATP + Tetradecanoate (n-C14:0) → AMP + Phosphatidylethanolamine (ditetradecanoyl, n-C14:0) + Diphosphate  (cytosol)

36. Lysophospholipase L2 (2-acylglycerophosphotidate, n-C16:0), EC 3.1.1.5
   2-hexadecanoyl-sn-glycerol 3-phosphate + H2O → Glycerol 3-phosphate + 2 H+ + Hexadecanoate (n-C16:0)  (cytosol)

37. 2-acyl-glycerophospho-ethanolamine acyltransferase (n-C16:0), EC 2.3.1.40
   2-Acyl-sn-glycero-3-phosphoethanolamine (n-C16:0) + ATP + Hexadecanoate (n-C16:0) → AMP + Phosphatidylethanolamine (dihexadecanoyl, n-C16:0) + Diphosphate  (cytosol)

38. Lysophospholipase L2 (2-acylglycerophosphotidate, n-C16:1)
   2-hexadec-9-enoyl-sn-glycerol 3-phosphate + H2O → Glycerol 3-phosphate + 2 H+ + Hexadecenoate (n-C16:1)  (cytosol)

39. 2-acyl-glycerophospho-ethanolamine acyltransferase (n-C16:1)
   2-Acyl-sn-glycero-3-phosphoethanolamine (n-C16:1) + ATP + Hexadecenoate (n-C16:1) → AMP + Phosphatidylethanolamine (dihexadec-9enoyl, n-C16:1) + Diphosphate  (cytosol)

40. Phosphatidylglycerol phosphate phosphatase (periplasm, n-C14:0), EC 3.1.3.27
   H2O + Phosphatidylglycerophosphate (didodecanoyl, n-C12:0) → Phosphatidylglycerol (didodecanoyl, n-C12:0) + Phosphate  (periplasm)

41. Cardiolipin synthase (periplasmic, n-C12:0)
   2 Phosphatidylglycerol (didodecanoyl, n-C12:0) ⇌ Cardiolipin (tetradodecanoyl, n-C12:0) + Glycerol  (periplasm)

42. Cardiolipin hydrolase (periplasm, n-C12:0)
   Cardiolipin (tetradodecanoyl, n-C12:0) + H2O → H+ + 1,2-didodecanoyl-sn-glycerol 3-phosphate + Phosphatidylglycerol (didodecanoyl, n-C12:0)  (periplasm)

43. Phosphatidate phosphatase (periplasmic, n-C12:0)
   H2O + 1,2-didodecanoyl-sn-glycerol 3-phosphate → 1,2-Diacyl-sn-glycerol (didodecanoyl, n-C12:0) + Phosphate  (periplasm)

44. Phospholipase A2 (phosphatidylglycerol, n-C12:0) (periplasm)
   H2O + Phosphatidylglycerol (didodecanoyl, n-C12:0) → 1-Acyl-sn-glycero-3-phosphoglycerol (n-C12:0) + Dodecanoate (n-C12:0) + H+  (periplasm)

45. Lysophospholipase L1 (2-acylglycerophosphoglycerol, n-C12:0) (periplasm)
   1-Acyl-sn-glycero-3-phosphoglycerol (n-C12:0) + H2O → Dodecanoate (n-C12:0) + Glycerophosphoglycerol + H+  (periplasm)

46. Cardiolipin synthase (periplasmic, n-C14:0)
   2 Phosphatidylglycerol (ditetradecanoyl, n-C14:0) ⇌ Cardiolipin (tetratetradecanoyl, n-C14:0) + Glycerol  (periplasm)

47. Cardiolipin hydrolase (periplasm, n-C14:0)
   Cardiolipin (tetratetradecanoyl, n-C14:0) + H2O → H+ + 1,2-ditetradecanoyl-sn-glycerol 3-phosphate + Phosphatidylglycerol (ditetradecanoyl, n-C14:0)  (periplasm)

48. Phospholipase A1 (phosphatidate, n-C14:0) (periplasm), EC 3.1.1.32
   H2O + 1,2-ditetradecanoyl-sn-glycerol 3-phosphate → 2-tetradecanoyl-sn-glycerol 3-phosphate + Tetradecanoate (n-C14:0)  (periplasm)

49. Cardiolipin synthase (periplasmic, n-C18:0)
   2 Phosphatidylglycerol (dioctadecanoyl, n-C18:0) ⇌ Cardiolipin (tetraoctadecanoyl, n-C18:0) + Glycerol  (periplasm)

50. Cardiolipin hydrolase (periplasm, n-C18:0)
   Cardiolipin (tetraoctadecanoyl, n-C18:0) + H2O → H+ + 1,2-dioctadecanoyl-sn-glycerol 3-phosphate + Phosphatidylglycerol (dioctadecanoyl, n-C18:0)  (periplasm)

51. Phosphatidate phosphatase (periplasmic, n-C18:0)
   H2O + 1,2-dioctadecanoyl-sn-glycerol 3-phosphate → 1,2-Diacyl-sn-glycerol (dioctadecanoyl, n-C18:0) + Phosphate  (periplasm)

52. Phospholipase A2 (phosphatidylglycerol, n-C18:0) (periplasm)
   H2O + Phosphatidylglycerol (dioctadecanoyl, n-C18:0) → 1-Acyl-sn-glycero-3-phosphoglycerol (n-C18:0) + H+ + Octadecanoate (n-C18:0)  (periplasm)

53. Lysophospholipase L1 (2-acylglycerophosphoglycerol, n-C18:0) (periplasm)
   1-Acyl-sn-glycero-3-phosphoglycerol (n-C18:0) + H2O → Glycerophosphoglycerol + H+ + Octadecanoate (n-C18:0)  (periplasm)

54. Cardiolipin synthase (periplasmic, n-C18:1)
   2 Phosphatidylglycerol (dioctadec-11-enoyl, n-C18:1) ⇌ Cardiolipin (tetraoctadec-11-enoyl, n-C18:1) + Glycerol  (periplasm)

55. Cardiolipin hydrolase (periplasm, n-C18:1)
   Cardiolipin (tetraoctadec-11-enoyl, n-C18:1) + H2O → H+ + 1,2-dioctadec-11-enoyl-sn-glycerol 3-phosphate + Phosphatidylglycerol (dioctadec-11-enoyl, n-C18:1)  (periplasm)

56. Phosphatidate phosphatase (periplasmic, n-C18:1)
   H2O + 1,2-dioctadec-11-enoyl-sn-glycerol 3-phosphate → 1,2-Diacyl-sn-glycerol (dioctadec-11-enoyl, n-C18:1) + Phosphate  (periplasm)

57. Phospholipase A2 (phosphatidylglycerol, n-C18:1) (periplasm)
   H2O + Phosphatidylglycerol (dioctadec-11-enoyl, n-C18:1) → 1-Acyl-sn-glycero-3-phosphoglycerol (n-C18:1) + H+ + Octadecenoate (n-C18:1)  (periplasm)

58. Lysophospholipase L1 (2-acylglycerophosphoglycerol, n-C18:1) (periplasm)
   1-Acyl-sn-glycero-3-phosphoglycerol (n-C18:1) + H2O → Glycerophosphoglycerol + H+ + Octadecenoate (n-C18:1)  (periplasm)

59. Phosphatidylglycerol phosphate phosphatase (periplasm, n-C18:0), EC 3.1.3.27
   H2O + Phosphatidylglycerophosphate (dioctadecanoyl, n-C18:0) → Phosphatidylglycerol (dioctadecanoyl, n-C18:0) + Phosphate  (periplasm)

60. Phosphatidylglycerol phosphate phosphatase (periplasm, n-C18:1), EC 3.1.3.27
   H2O + Phosphatidylglycerophosphate (dioctadec-11-enoyl, n-C18:1) → Phosphatidylglycerol (dioctadec-11-enoyl, n-C18:1) + Phosphate  (periplasm)

61. Phospholipase A1 (phosphatidate, n-C16:0) (periplasm), EC 3.1.1.32
   H2O + 1,2-dihexadecanoyl-sn-glycerol 3-phosphate → 2-hexadecanoyl-sn-glycerol 3-phosphate + Hexadecanoate (n-C16:0)  (periplasm)

62. Phospholipase A1 (phosphatidate, n-C16:1) (periplasm)
   H2O + 1,2-dihexadec-9-enoyl-sn-glycerol 3-phosphate → 2-hexadec-9-enoyl-sn-glycerol 3-phosphate + Hexadecenoate (n-C16:1)  (periplasm)

63. Phospholipase A1 (phosphatidylethanolamine, n-C12:0) (periplasm)
   H2O + Phosphatidylethanolamine (didodecanoyl, n-C12:0) → 2-Acyl-sn-glycero-3-phosphoethanolamine (n-C12:0) + Dodecanoate (n-C12:0) + H+  (periplasm)

64. Phospholipase A1 (phosphatidylethanolamine, n-C14:0) (periplasm)
   H2O + Phosphatidylethanolamine (ditetradecanoyl, n-C14:0) → 2-Acyl-sn-glycero-3-phosphoethanolamine (n-C14:0) + H+ + Tetradecanoate (n-C14:0)  (periplasm)

65. Phospholipase A1 (phosphatidylethanolamine, n-C14:1) (periplasm)
   H2O + Phosphatidylethanolamine (ditetradec-7-enoyl, n-C14:1) → 2-Acyl-sn-glycero-3-phosphoethanolamine (n-C14:1) + H+ + Tetradecenoate (n-C14:1)  (periplasm)

66. Phospholipase A1 (phosphatidylethanolamine, n-C16:0) (periplasm), EC 3.1.1.32
   H2O + Phosphatidylethanolamine (dihexadecanoyl, n-C16:0) → 2-Acyl-sn-glycero-3-phosphoethanolamine (n-C16:0) + H+ + Hexadecanoate (n-C16:0)  (periplasm)

67. Phospholipase A1 (phosphatidylethanolamine, n-C16:1) (periplasm)
   H2O + Phosphatidylethanolamine (dihexadec-9enoyl, n-C16:1) → 2-Acyl-sn-glycero-3-phosphoethanolamine (n-C16:1) + H+ + Hexadecenoate (n-C16:1)  (periplasm)

68. Phospholipase A1 (phosphatidylethanolamine, n-C18:0) (periplasm), EC 3.1.1.32
   H2O + Phosphatidylethanolamine (dioctadecanoyl, n-C18:0) → 2-Acyl-sn-glycero-3-phosphoethanolamine (n-C18:0) + H+ + Octadecanoate (n-C18:0)  (periplasm)

69. Phospholipase A1 (phosphatidylethanolamine, n-C18:1) (periplasm)
   H2O + Phosphatidylethanolamine (dioctadec-11-enoyl, n-C18:1) → 2-Acyl-sn-glycero-3-phosphoethanolamine (n-C18:1) + H+ + Octadecenoate (n-C18:1)  (periplasm)

70. Phospholipase A1 (phosphatidylglycerol, n-C14:1) (periplasm)
   H2O + Phosphatidylglycerol (ditetradec-7-enoyl, n-C14:1) → 2-Acyl-sn-glycero-3-phosphoglycerol (n-C14:1) + H+ + Tetradecenoate (n-C14:1)  (periplasm)

Genes: WP_009527848.1, WP_009528041.1, WP_009527662.1, WP_009528253.1, WP_009528252.1, WP_009527655.1

Subsystem: Glycerophospholipid metabolism